NAD Metabolism in Bacillus ligniniphilus L1
Subsystem of EMBL GEMs Bacillus ligniniphilus L1, a genome-scale metabolic model of Bacillus ligniniphilus L1. It holds 5 reactions and 4 genes.
The model file names no subsystems; reactions are grouped by the subsystem or pathway that their identifiers have in BiGG, VMH, KEGG or MetaCyc, so a group may be only a fragment of its pathway.

1. Nicotinate-mononucleotide adenylyltransferase (NADS2), EC 6.3.5.1
   ATP + Deamino-NAD+ + L-Glutamine + H2O → AMP + L-Glutamate + H+ + Nicotinamide adenine dinucleotide + Diphosphate  (cytosol)
   Genes: WP_035425925.1

2. Nicotinamide ribonucleotide phosphohydrolase (NMNHYD), EC 3.1.3.5
   H2O + NMN → Phosphate + N Ribosylnicotinamide C11H15N2O5  (cytosol)
   Genes: WP_017726368.1

3. Purine nucleoside phosphorylase (PNP), EC 2.4.2.1
   Phosphate + N Ribosylnicotinamide C11H15N2O5 ⇌ H+ + Nicotinamide + Alpha-D-Ribose 1-phosphate  (cytosol)
   Genes: WP_017728159.1 or WP_026105108.1

4. Nucleotide phosphatase (NP1), EC 2.4.2.1
   H+ + Nicotinate + Alpha-D-Ribose 1-phosphate → Phosphate + Nicotinate D-ribonucleoside  (cytosol)
   Genes: WP_017728159.1

5. Nicotinate D-ribonucleotide synthase (ATP) (NICRNS), EC 2.7.1.173
   ATP + Nicotinate D-ribonucleoside → ADP + H+ + Nicotinate D-ribonucleotide  (cytosol)
   Genes: WP_017726368.1